Organism: Rattus norvegicus (translated from human by orthology)

Regulation collected from pathway and interaction resources:
Csnk2a1 (Casein kinase II subunit alpha) activates [this gene product] [HPRD, PhosphoPoint, PhosphoSite, SIGNOR, SPIKE, iPTMnet, phosphoELM; PMID 14633983, 16977309]
A6J4J4 acts on [this gene product] [SPIKE; PMID 17525332]
Csnk2a2 acts on [this gene product] [HPRD, PhosphoPoint, PhosphoSite, phosphoELM; PMID 14633983]
Myc (Myc proto-oncogene protein) inhibits [this gene product] [SPIKE; PMID 17093053]
Ppp2ca (Serine/threonine-protein phosphatase 2A catalytic subunit alpha isoform) acts on [this gene product] [DEPOD, HPRD; PMID 14633983]
Ppp2cal1 acts on [this gene product] [DEPOD, HPRD; PMID 14633983]
Ppp2cb (Serine/threonine-protein phosphatase 2A catalytic subunit beta isoform) acts on [this gene product] [DEPOD, HPRD; PMID 14633983]
Foxp3 regulates transcription of [this gene product] [HTRIdb; PMID 20554955]
Binding partners, no direction known: A6K5R6 [HPRD, TRIP; PMID 15692563]; A6KJW4 [HPRD, SPIKE; PMID 11331585, 9695949, 16977309]; Csnk2b [Lit-BM-17, SPIKE; PMID 16977309]; Furin [HPRD, Lit-BM-17; PMID 11331585, 9695949]; Gga3 [BioGRID, DOMINO, HPRD, SPIKE; PMID 37141437, 16977309]

Target: Pacs1
Identifier: A0A8I5Y5S7